Polypeptide chain elongation in Streptomyces pratensis ATCC 33331

Class: Protein biosynthesis. Proteins placed by automatic annotation (unreviewed entries).

Other members. Genes: efp (Sfla_5373, A0A8D3WQF2)
